Regulon: gene09147-v1.0-hybrid targets
Species: Fragaria vesca
Database: PlantRegMap
Method: promoter scan with the factor's binding motif, no further support

Genes with the motif in their promoter (445):
gene00128-v1.0-hybrid, gene00171-v1.0-hybrid, gene00320-v1.0-hybrid, gene00340-v1.0-hybrid, gene00440-v1.0-hybrid, gene00672-v1.0-hybrid, gene00707-v1.0-hybrid, gene00814-v1.0-hybrid, gene00861-v1.0-hybrid, gene01095-v1.0-hybrid, gene01108-v1.0-hybrid, gene01109-v1.0-hybrid, gene01173-v1.0-hybrid, gene01550-v1.0-hybrid, gene01551-v1.0-hybrid, gene01586-v1.0-hybrid, gene01631-v1.0-hybrid, gene01734-v1.0-hybrid, gene01919-v1.0-hybrid, gene02124-v1.0-hybrid, gene02309-v1.0-hybrid, gene02454-v1.0-hybrid, gene02531-v1.0-hybrid, gene03032-v1.0-hybrid, gene03053-v1.0-hybrid,
gene03090-v1.0-hybrid, gene03193-v1.0-hybrid, gene03234-v1.0-hybrid, gene03370-v1.0-hybrid, gene03410-v1.0-hybrid, gene03422-v1.0-hybrid, gene03453-v1.0-hybrid, gene03576-v1.0-hybrid, gene03580-v1.0-hybrid, gene03642-v1.0-hybrid, gene03659-v1.0-hybrid, gene03781-v1.0-hybrid, gene03977-v1.0-hybrid, gene04178-v1.0-hybrid, gene04260-v1.0-hybrid, gene04287-v1.0-hybrid, gene04322-v1.0-hybrid, gene04486-v1.0-hybrid, gene04775-v1.0-hybrid, gene04852-v1.0-hybrid, gene04942-v1.0-hybrid, gene04956-v1.0-hybrid, gene04976-v1.0-hybrid, gene05051-v1.0-hybrid, gene05080-v1.0-hybrid,
gene05111-v1.0-hybrid, gene05192-v1.0-hybrid, gene05229-v1.0-hybrid, gene05265-v1.0-hybrid, gene05285-v1.0-hybrid, gene05287-v1.0-hybrid, gene05288-v1.0-hybrid, gene05332-v1.0-hybrid, gene05508-v1.0-hybrid, gene05546-v1.0-hybrid, gene05849-v1.0-hybrid, gene05864-v1.0-hybrid, gene05944-v1.0-hybrid, gene05971-v1.0-hybrid, gene06159-v1.0-hybrid, gene06323-v1.0-hybrid, gene06436-v1.0-hybrid, gene06502-v1.0-hybrid, gene06568-v1.0-hybrid, gene06606-v1.0-hybrid, gene06638-v1.0-hybrid, gene06850-v1.0-hybrid, gene06871-v1.0-hybrid, gene06896-v1.0-hybrid, gene07055-v1.0-hybrid,
gene07474-v1.0-hybrid, gene07554-v1.0-hybrid, gene07630-v1.0-hybrid, gene07674-v1.0-hybrid, gene07760-v1.0-hybrid, gene07837-v1.0-hybrid, gene07859-v1.0-hybrid, gene07922-v1.0-hybrid, gene07940-v1.0-hybrid, gene08011-v1.0-hybrid, gene08012-v1.0-hybrid, gene08154-v1.0-hybrid, gene08177-v1.0-hybrid, gene08245-v1.0-hybrid, gene08373-v1.0-hybrid, gene08698-v1.0-hybrid, gene08897-v1.0-hybrid, gene09221-v1.0-hybrid, gene09273-v1.0-hybrid, gene09374-v1.0-hybrid, gene09379-v1.0-hybrid, gene09409-v1.0-hybrid, gene09442-v1.0-hybrid, gene09461-v1.0-hybrid, gene09613-v1.0-hybrid,
gene09628-v1.0-hybrid, gene09699-v1.0-hybrid, gene09729-v1.0-hybrid, gene09831-v1.0-hybrid, gene09867-v1.0-hybrid, gene09931-v1.0-hybrid, gene10173-v1.0-hybrid, gene10202-v1.0-hybrid, gene10227-v1.0-hybrid, gene10235-v1.0-hybrid, gene10240-v1.0-hybrid, gene10459-v1.0-hybrid, gene10476-v1.0-hybrid, gene10494-v1.0-hybrid, gene10525-v1.0-hybrid, gene10526-v1.0-hybrid, gene10715-v1.0-hybrid, gene10716-v1.0-hybrid, gene10737-v1.0-hybrid, gene10817-v1.0-hybrid, gene10937-v1.0-hybrid, gene11054-v1.0-hybrid, gene11089-v1.0-hybrid, gene11238-v1.0-hybrid, gene11275-v1.0-hybrid,
gene11333-v1.0-hybrid, gene11446-v1.0-hybrid, gene11465-v1.0-hybrid, gene11490-v1.0-hybrid, gene11655-v1.0-hybrid, gene11668-v1.0-hybrid, gene11724-v1.0-hybrid, gene11780-v1.0-hybrid, gene11797-v1.0-hybrid, gene11801-v1.0-hybrid, gene12092-v1.0-hybrid, gene12093-v1.0-hybrid, gene12211-v1.0-hybrid, gene12304-v1.0-hybrid, gene12413-v1.0-hybrid, gene12543-v1.0-hybrid, gene12604-v1.0-hybrid, gene12605-v1.0-hybrid, gene12606-v1.0-hybrid, gene12634-v1.0-hybrid, gene12635-v1.0-hybrid, gene12636-v1.0-hybrid, gene12699-v1.0-hybrid, gene12846-v1.0-hybrid, gene12847-v1.0-hybrid,
gene12848-v1.0-hybrid, gene12907-v1.0-hybrid, gene13176-v1.0-hybrid, gene13177-v1.0-hybrid, gene13192-v1.0-hybrid, gene13333-v1.0-hybrid, gene13393-v1.0-hybrid, gene13528-v1.0-hybrid, gene13571-v1.0-hybrid, gene13872-v1.0-hybrid, gene13897-v1.0-hybrid, gene13926-v1.0-hybrid, gene14027-v1.0-hybrid, gene14073-v1.0-hybrid, gene14160-v1.0-hybrid, gene14211-v1.0-hybrid, gene14227-v1.0-hybrid, gene14247-v1.0-hybrid, gene14267-v1.0-hybrid, gene14355-v1.0-hybrid, gene14456-v1.0-hybrid, gene14649-v1.0-hybrid, gene14653-v1.0-hybrid, gene14759-v1.0-hybrid, gene14877-v1.0-hybrid,
gene14916-v1.0-hybrid, gene14979-v1.0-hybrid, gene15008-v1.0-hybrid, gene15070-v1.0-hybrid, gene15225-v1.0-hybrid, gene15301-v1.0-hybrid, gene15447-v1.0-hybrid, gene15650-v1.0-hybrid, gene15757-v1.0-hybrid, gene15826-v1.0-hybrid, gene15856-v1.0-hybrid, gene15863-v1.0-hybrid, gene15870-v1.0-hybrid, gene15914-v1.0-hybrid, gene15987-v1.0-hybrid, gene16114-v1.0-hybrid, gene16172-v1.0-hybrid, gene16379-v1.0-hybrid, gene16527-v1.0-hybrid, gene16531-v1.0-hybrid, gene16543-v1.0-hybrid, gene16560-v1.0-hybrid, gene16636-v1.0-hybrid, gene16818-v1.0-hybrid, gene16849-v1.0-hybrid,
gene16865-v1.0-hybrid, gene16884-v1.0-hybrid, gene16945-v1.0-hybrid, gene16986-v1.0-hybrid, gene17022-v1.0-hybrid, gene17086-v1.0-hybrid, gene17109-v1.0-hybrid, gene17118-v1.0-hybrid, gene17222-v1.0-hybrid, gene17287-v1.0-hybrid, gene17318-v1.0-hybrid, gene17347-v1.0-hybrid, gene17348-v1.0-hybrid, gene17429-v1.0-hybrid, gene17614-v1.0-hybrid, gene17637-v1.0-hybrid, gene17665-v1.0-hybrid, gene17673-v1.0-hybrid, gene17697-v1.0-hybrid, gene17719-v1.0-hybrid, gene17771-v1.0-hybrid, gene17829-v1.0-hybrid, gene17848-v1.0-hybrid, gene17886-v1.0-hybrid, gene17887-v1.0-hybrid,
gene17920-v1.0-hybrid, gene18077-v1.0-hybrid, gene18201-v1.0-hybrid, gene18213-v1.0-hybrid, gene18298-v1.0-hybrid, gene18321-v1.0-hybrid, gene18411-v1.0-hybrid, gene18535-v1.0-hybrid, gene18862-v1.0-hybrid, gene18983-v1.0-hybrid, gene19155-v1.0-hybrid, gene19224-v1.0-hybrid, gene19388-v1.0-hybrid, gene19433-v1.0-hybrid, gene19447-v1.0-hybrid, gene19452-v1.0-hybrid, gene19457-v1.0-hybrid, gene19458-v1.0-hybrid, gene19529-v1.0-hybrid, gene19654-v1.0-hybrid, gene19779-v1.0-hybrid, gene19914-v1.0-hybrid, gene19957-v1.0-hybrid, gene19959-v1.0-hybrid, gene20003-v1.0-hybrid,
gene20010-v1.0-hybrid, gene20204-v1.0-hybrid, gene20464-v1.0-hybrid, gene20490-v1.0-hybrid, gene20658-v1.0-hybrid, gene20676-v1.0-hybrid, gene21324-v1.0-hybrid, gene21414-v1.0-hybrid, gene21438-v1.0-hybrid, gene21542-v1.0-hybrid, gene21670-v1.0-hybrid, gene21941-v1.0-hybrid, gene21967-v1.0-hybrid, gene21976-v1.0-hybrid, gene22020-v1.0-hybrid, gene22112-v1.0-hybrid, gene22113-v1.0-hybrid, gene22175-v1.0-hybrid, gene22193-v1.0-hybrid, gene22274-v1.0-hybrid, gene22455-v1.0-hybrid, gene22513-v1.0-hybrid, gene22599-v1.0-hybrid, gene22610-v1.0-hybrid, gene22710-v1.0-hybrid,
gene22731-v1.0-hybrid, gene22797-v1.0-hybrid, gene22801-v1.0-hybrid, gene22810-v1.0-hybrid, gene22875-v1.0-hybrid, gene22905-v1.0-hybrid, gene22906-v1.0-hybrid, gene22966-v1.0-hybrid, gene23166-v1.0-hybrid, gene23353-v1.0-hybrid, gene23453-v1.0-hybrid, gene23498-v1.0-hybrid, gene23724-v1.0-hybrid, gene23801-v1.0-hybrid, gene23877-v1.0-hybrid, gene24173-v1.0-hybrid, gene24188-v1.0-hybrid, gene24233-v1.0-hybrid, gene24278-v1.0-hybrid, gene24304-v1.0-hybrid, gene24397-v1.0-hybrid, gene24410-v1.0-hybrid, gene24471-v1.0-hybrid, gene24482-v1.0-hybrid, gene24512-v1.0-hybrid,
gene24519-v1.0-hybrid, gene24588-v1.0-hybrid, gene24634-v1.0-hybrid, gene24644-v1.0-hybrid, gene24769-v1.0-hybrid, gene24782-v1.0-hybrid, gene24885-v1.0-hybrid, gene24905-v1.0-hybrid, gene24906-v1.0-hybrid, gene24952-v1.0-hybrid, gene24997-v1.0-hybrid, gene25109-v1.0-hybrid, gene25199-v1.0-hybrid, gene25214-v1.0-hybrid, gene25226-v1.0-hybrid, gene25293-v1.0-hybrid, gene25319-v1.0-hybrid, gene25332-v1.0-hybrid, gene25333-v1.0-hybrid, gene25392-v1.0-hybrid, gene25420-v1.0-hybrid, gene25436-v1.0-hybrid, gene25480-v1.0-hybrid, gene25529-v1.0-hybrid, gene25594-v1.0-hybrid,
gene25601-v1.0-hybrid, gene25604-v1.0-hybrid, gene25629-v1.0-hybrid, gene25826-v1.0-hybrid, gene25931-v1.0-hybrid, gene25934-v1.0-hybrid, gene25995-v1.0-hybrid, gene26006-v1.0-hybrid, gene26020-v1.0-hybrid, gene26127-v1.0-hybrid, gene26157-v1.0-hybrid, gene26202-v1.0-hybrid, gene26277-v1.0-hybrid, gene26534-v1.0-hybrid, gene26625-v1.0-hybrid, gene26626-v1.0-hybrid, gene26710-v1.0-hybrid, gene26752-v1.0-hybrid, gene26812-v1.0-hybrid, gene26855-v1.0-hybrid, gene26884-v1.0-hybrid, gene26914-v1.0-hybrid, gene26963-v1.0-hybrid, gene27000-v1.0-hybrid, gene27082-v1.0-hybrid,
gene27108-v1.0-hybrid, gene27177-v1.0-hybrid, gene27329-v1.0-hybrid, gene27435-v1.0-hybrid, gene27453-v1.0-hybrid, gene27549-v1.0-hybrid, gene27631-v1.0-hybrid, gene27756-v1.0-hybrid, gene27842-v1.0-hybrid, gene27876-v1.0-hybrid, gene28013-v1.0-hybrid, gene28017-v1.0-hybrid, gene28018-v1.0-hybrid, gene28048-v1.0-hybrid, gene28050-v1.0-hybrid, gene28054-v1.0-hybrid, gene28120-v1.0-hybrid, gene28512-v1.0-hybrid, gene28549-v1.0-hybrid, gene28566-v1.0-hybrid, gene28684-v1.0-hybrid, gene28839-v1.0-hybrid, gene28870-v1.0-hybrid, gene28880-v1.0-hybrid, gene28910-v1.0-hybrid,
gene28968-v1.0-hybrid, gene29102-v1.0-hybrid, gene29165-v1.0-hybrid, gene29233-v1.0-hybrid, gene29363-v1.0-hybrid, gene29378-v1.0-hybrid, gene29396-v1.0-hybrid, gene29443-v1.0-hybrid, gene29508-v1.0-hybrid, gene29567-v1.0-hybrid, gene29615-v1.0-hybrid, gene29672-v1.0-hybrid, gene29740-v1.0-hybrid, gene29829-v1.0-hybrid, gene29948-v1.0-hybrid, gene30144-v1.0-hybrid, gene30187-v1.0-hybrid, gene30212-v1.0-hybrid, gene30231-v1.0-hybrid, gene30243-v1.0-hybrid, gene30294-v1.0-hybrid, gene30332-v1.0-hybrid, gene30365-v1.0-hybrid, gene30418-v1.0-hybrid, gene30431-v1.0-hybrid,
gene30591-v1.0-hybrid, gene30642-v1.0-hybrid, gene30711-v1.0-hybrid, gene30718-v1.0-hybrid, gene30760-v1.0-hybrid, gene31002-v1.0-hybrid, gene31598-v1.0-hybrid, gene31938-v1.0-hybrid, gene32059-v1.0-hybrid, gene32061-v1.0-hybrid, gene32071-v1.0-hybrid, gene32137-v1.0-hybrid, gene32184-v1.0-hybrid, gene32207-v1.0-hybrid, gene32220-v1.0-hybrid, gene32298-v1.0-hybrid, gene32330-v1.0-hybrid, gene32409-v1.0-hybrid, gene32494-v1.0-hybrid, gene33948-v1.0-hybrid, gene33986-v1.0-hybrid, gene34017-v1.0-hybrid, gene34104-v1.0-hybrid, gene34172-v1.0-hybrid, gene34191-v1.0-hybrid,
gene34264-v1.0-hybrid, gene34287-v1.0-hybrid, gene34295-v1.0-hybrid, gene34315-v1.0-hybrid, gene34361-v1.0-hybrid, gene34368-v1.0-hybrid, gene34406-v1.0-hybrid, gene34424-v1.0-hybrid, gene34447-v1.0-hybrid, gene34476-v1.0-hybrid, gene34505-v1.0-hybrid, gene34525-v1.0-hybrid, gene34533-v1.0-hybrid, gene34590-v1.0-hybrid, gene34687-v1.0-hybrid, gene34735-v1.0-hybrid, gene34802-v1.0-hybrid, gene34863-v1.0-hybrid, gene34982-v1.0-hybrid, gene35005-v1.0-hybrid
